A KEGG organism pathway
Organism: Planktomarina temperata (Prokaryotes > Bacteria > Alphaproteobacteria > Planktomarina)
The steps and any description are KEGG's general ones. This genome's genes are matched to them by orthology.

Reaction sequence 1:
1. D-Glucuronate <=> D-Fructuronate (R01482, EC 5.3.1.12). Catalysed by glucuronate isomerase: uxaC (RCA23_c02920).
2. D-Fructuronate <=> D-Mannonate. D-Mannonate + NAD+ <=> D-Fructuronate + NADH + H+ (R02454, EC 1.1.1.57). Catalysed by fructuronate reductase: uxuB (RCA23_c02910).
3. D-Mannonate <=> 2-Dehydro-3-deoxy-D-gluconate. D-Mannonate <=> 2-Dehydro-3-deoxy-D-gluconate + H2O (R05606, EC 4.2.1.8). Catalysed by mannonate dehydratase: uxuA (RCA23_c02960).
4. 2-Dehydro-3-deoxy-D-gluconate <=> 2-Dehydro-3-deoxy-6-phospho-D-gluconate. ATP + 2-Dehydro-3-deoxy-D-gluconate <=> ADP + 2-Dehydro-3-deoxy-6-phospho-D-gluconate (R01541, EC 2.7.1.45). Catalysed by 2-dehydro-3-deoxygluconokinase: kdgK (RCA23_c02900).
5. 2-Dehydro-3-deoxy-6-phospho-D-gluconate <=> Pyruvate + D-Glyceraldehyde 3-phosphate. 2-Dehydro-3-deoxy-6-phospho-D-gluconate <=> D-Glyceraldehyde 3-phosphate + Pyruvate (R05605, EC 4.1.2.14). Catalysed by 2-dehydro-3-deoxyphosphogluconate aldolase / (4S)-4-hydroxy-2-oxoglutarate aldolase: eda (RCA23_c16960).

Further reactions:
- UDP-glucose <=> UDP-glucuronate. UDP-glucose + H2O + 2 NAD+ <=> UDP-glucuronate + 2 NADH + 2 H+ (R00286, EC 1.1.1.22). Catalysed by UDPglucose 6-dehydrogenase: ugd (RCA23_c08940).
- D-Xylulose <=> D-Xylulose 5-phosphate. ATP + D-Xylulose <=> ADP + D-Xylulose 5-phosphate (R01639, EC 2.7.1.17). Catalysed by xylulokinase: xylB1 (RCA23_c05170), xylB2 (RCA23_c24720).
- D-Glucose 1-phosphate => UDP-glucose. UTP + D-Glucose 1-phosphate <=> Diphosphate + UDP-glucose (R00289, EC 2.7.7.9). Catalysed by UTP--glucose-1-phosphate uridylyltransferase: galU (RCA23_c30130).
- D-Galacturonate <=> D-Tagaturonate (R01983, EC 5.3.1.12). Catalysed by glucuronate isomerase: uxaC.
- D-Xylose => D-Xylonolactone. D-Xylose + NAD+ <=> D-Xylonolactone + NADH + H+ (R01429, EC 1.1.1.175). Catalysed by D-xylose 1-dehydrogenase: RCA23_c15550.
- D-Xylonate <=> 2-Dehydro-3-deoxy-D-xylonate. D-Xylonate <=> 2-Dehydro-3-deoxy-D-xylonate + H2O (R02429, EC 4.2.1.82). Catalysed by xylonate dehydratase: ilvD2 (RCA23_c17680).
- 2,5-Dioxopentanoate => 2-Oxoglutarate. 2,5-Dioxopentanoate + NADP+ + H2O <=> 2-Oxoglutarate + NADPH + H+ (R00264, EC 1.2.1.26). Catalysed by 2,5-dioxopentanoate dehydrogenase: aldH (RCA23_c06710).
- D-Xylose <=> D-Xylulose (R01432, EC 5.3.1.5). Catalysed by xylose isomerase: xylA (RCA23_c05180), RCA23_c24780.
- D-Xylulose <=> D-Lyxose (R01898, EC 5.3.1.15). Catalysed by D-lyxose ketol-isomerase: RCA23_c11410.
- D-Ribulose 5-phosphate <=> D-Xylulose 5-phosphate (R01529, EC 5.1.3.1). Catalysed by ribulose-phosphate 3-epimerase: cfxE (RCA23_c01330).
- Ribitol <=> D-Ribulose. Ribitol + NAD+ <=> D-Ribulose + NADH + H+ (R01895, EC 1.1.1.56). Catalysed by ribitol 2-dehydrogenase: rbtD (RCA23_c24870).
- D-Arabitol <=> D-Xylulose. D-Arabitol + NAD+ <=> D-Xylulose + NADH + H+ (R05604, EC 1.1.1.11). Catalysed by D-arabinitol 4-dehydrogenase: mtlK (RCA23_c29350).

This pathway is Pentose and glucuronate interconversions - Planktomarina temperata.
KEGG pathway ptp00040
Class: Metabolism > Carbohydrate metabolism

Modules complete in this genome:
- Glucuronate degradation, glucuronate => pyruvate + glyceraldehyde-3P (M00061)
